L-lysine biosynthesis via DAP pathway in Geodermatophilus sabuli

Class: Amino-acid biosynthesis. Proteins placed by automatic annotation (unreviewed entries).

Sub-pathway: (S)-tetrahydrodipicolinate from L-aspartate
Step 1 of 4: aspartate kinase (EC 2.7.2.4). Genes: SAMN06893097_10589 (A0A285EC96)
  L-aspartate + ATP = 4-phospho-L-aspartate + ADP [RHEA:23776]
Step 2 of 4: aspartate-semialdehyde dehydrogenase (EC 1.2.1.11). Genes: asd (SAMN06893097_10590, A0A285ED40), asd (GCU56_14850, A0A7K3W469)
  L-aspartate 4-semialdehyde + phosphate + NADP(+) = 4-phospho-L-aspartate + NADPH + H(+) [RHEA:24284]
Step 3 of 4: 4-hydroxy-tetrahydrodipicolinate synthase (EC 4.3.3.7). Genes: dapA (SAMN06893097_108280, A0A285EI93), dapA (GCU56_04925, A0A7K3VZZ0)
  L-aspartate 4-semialdehyde + pyruvate = (2S,4S)-4-hydroxy-2,3,4,5-tetrahydrodipicolinate + H2O + H(+) [RHEA:34171]
Step 4 of 4: 4-hydroxy-tetrahydrodipicolinate reductase (EC 1.17.1.8). Genes: dapB (SAMN06893097_113133, A0A285EJ46), dapB (GCU56_06830, A0A7K3VY68)
  (S)-2,3,4,5-tetrahydrodipicolinate + NAD(+) + H2O = (2S,4S)-4-hydroxy-2,3,4,5-tetrahydrodipicolinate + NADH + H(+) [RHEA:35323]
  (S)-2,3,4,5-tetrahydrodipicolinate + NADP(+) + H2O = (2S,4S)-4-hydroxy-2,3,4,5-tetrahydrodipicolinate + NADPH + H(+) [RHEA:35331]

Sub-pathway: LL-2,6-diaminopimelate from (S)-tetrahydrodipicolinate (succinylase route)
Step 1 of 3: 2,3,4,5-tetrahydropyridine-2,6-dicarboxylate N-succinyltransferase (EC 2.3.1.117). Genes: dapD (SAMN06893097_10995, A0A285EG29), dapD (GCU56_19245, A0A7K3W520)
  (S)-2,3,4,5-tetrahydrodipicolinate + succinyl-CoA + H2O = (S)-2-succinylamino-6-oxoheptanedioate + CoA [RHEA:17325]

Sub-pathway: DL-2,6-diaminopimelate from LL-2,6-diaminopimelate
Step 1 of 1: diaminopimelate epimerase (EC 5.1.1.7). Genes: dapF (SAMN06893097_108242, A0A285EIM3), dapF (GCU56_04750, A0A7K3VX42)
  (2S,6S)-2,6-diaminopimelate = meso-2,6-diaminopimelate [RHEA:15393]

Sub-pathway: L-lysine from DL-2,6-diaminopimelate
Step 1 of 1: diaminopimelate decarboxylase (EC 4.1.1.20). Genes: lysA (SAMN06893097_11073, A0A285EGM7), lysA (GCU56_05810, A0A7K3W0F0)
  meso-2,6-diaminopimelate + H(+) = L-lysine + CO2 [RHEA:15101]
